DUMP biosynthesis in Flavobacterium supellecticarium

Class: Pyrimidine metabolism. Proteins placed by automatic annotation (unreviewed entries).

Sub-pathway: dUMP from dCTP (dUTP route)
Step 2 of 2: dUTP diphosphatase (EC 3.6.1.23). Genes: dut (E6C50_12580, A0A4S3ZUV7)
  dUTP + H2O = dUMP + diphosphate + H(+) [RHEA:10248]
